Protein modification > lipidation > glycophosphatidylinositol (GPI) anchor addition > GPI pre-assembly > phosphoethanolamine transferase-II (PIG-F)
Lotus japonicus, MapMan bin assignment (MapMan store resource 543)

Identifier: 18.3.4.1.7
Parent bin: Protein modification > lipidation > glycophosphatidylinositol (GPI) anchor addition > GPI pre-assembly

Genes assigned to this bin (1):
- lotjagi6g1v0206200
